One subsystem of Path2Models BMID000000141476, a genome-scale metabolic model of cyanobacterium UCYN-A: 13 reactions and 17 genes.
The model assigns no subsystems; reactions are grouped by the KEGG pathway of their KEGG reaction, so a group may be only a fragment of its pathway. Arrows are two-way because the pipeline did not curate directions.

- D-fructofuranose 1,6-bisphosphate(4-) <=> D-glyceraldehyde 3-phosphate + glycerone phosphate in the intracellular. D-fructose-1,6-bisphosphate D-glyceraldehyde-3-phosphate-lyase (glycerone-phosphate-forming) (EC 4.1.2.13), encoded by UCYN_03870 or MetaCyc_GI71_369_MONOMER.
- H(+) + NADH(2-) + 3-phosphonato-D-glyceroyl phosphate(4-) <=> D-glyceraldehyde 3-phosphate + NAD(+) + phosphate in the intracellular. D-glyceraldehyde-3-phosphate:NAD+ oxidoreductase (phosphorylating) (EC 1.2.1.12, 1.2.1.13, 1.2.1.59), encoded by UCYN_00240 or MetaCyc_GI71_19_MONOMER.
- glycerone phosphate <=> D-glyceraldehyde 3-phosphate in the intracellular. D-glyceraldehyde-3-phosphate aldose-ketose-isomerase (EC 5.3.1.1), encoded by UCYN_05380 or MetaCyc_GI71_518_MONOMER.
- sedoheptulose 7-phosphate(2-) + D-glyceraldehyde 3-phosphate <=> D-xylulose 5-phosphate(2-) + D-ribose 5-phosphate in the intracellular. Sedoheptulose-7-phosphate:D-glyceraldehyde-3-phosphate glycolaldehyde transferase (EC 2.2.1.1), encoded by UCYN_07010 or MetaCyc_GI71_679_MONOMER.
- D-ribulose 5-phosphate(2-) <=> D-ribose 5-phosphate in the intracellular. D-ribose-5-phosphate aldose-ketose-isomerase (EC 5.3.1.20, 5.3.1.6), encoded by UCYN_09750 or MetaCyc_GI71_945_MONOMER.
- D-xylulose 5-phosphate(2-) <=> D-ribulose 5-phosphate(2-) in the intracellular. D-Ribulose-5-phosphate 3-epimerase (EC 5.1.3.1), encoded by UCYN_01930 or MetaCyc_GI71_182_MONOMER.
- D-xylulose 5-phosphate(2-) + D-erythrose 4-phosphate(2-) <=> D-glyceraldehyde 3-phosphate + beta-D-fructofuranose 6-phosphate(2-) in the intracellular. D-Fructose 6-phosphate:D-glyceraldehyde-3-phosphate glycolaldehyde transferase (EC 2.2.1.1), encoded by UCYN_07010 or MetaCyc_GI71_679_MONOMER.
- H(+) + 3-phosphonato-D-glyceroyl phosphate(4-) + NADPH <=> NADP(+) + D-glyceraldehyde 3-phosphate + phosphate in the intracellular. D-glyceraldehyde-3-phosphate:NADP+ oxidoreductase (phosphorylating) (EC 1.2.1.13, 1.2.1.59), encoded by UCYN_00240.
- H2O + D-fructofuranose 1,6-bisphosphate(4-) <=> beta-D-fructofuranose 6-phosphate(2-) + phosphate in the intracellular. D-Fructose-1,6-bisphosphate 1-phosphohydrolase (EC 3.1.3.11), no gene assigned.
- D-erythrose 4-phosphate(2-) + glycerone phosphate <=> sedoheptulose 1,7-bisphosphate(4-) in the intracellular. Sedoheptulose 1,7-bisphosphate D-glyceraldehyde-3-phosphate-lyase (EC 4.1.2.-, 4.1.2.13), encoded by UCYN_03870.
- 3-phosphonato-D-glyceroyl phosphate(4-) + ADP <=> 3-phospho-D-glycerate + ATP in the intracellular. ATP:3-phospho-D-glycerate 1-phosphotransferase (EC 2.7.2.3), encoded by UCYN_00250 or MetaCyc_GI71_20_MONOMER.
- oxaloacetate + L-glutamate <=> 2-oxoglutarate + L-aspartate(1-) in the intracellular. L-Aspartate:2-oxoglutarate aminotransferase (EC 2.6.1.1), encoded by UCYN_01480 or MetaCyc_GI71_139_MONOMER.
- pyruvate + L-glutamate <=> 2-oxoglutarate + L-alanine zwitterion in the intracellular. L-Alanine:2-oxoglutarate aminotransferase (EC 2.6.1.2), encoded by UCYN_08500 or UCYN_01480.

Genes: UCYN_03870, MetaCyc_GI71_369_MONOMER, UCYN_00240, MetaCyc_GI71_19_MONOMER, UCYN_05380, MetaCyc_GI71_518_MONOMER, UCYN_00250, MetaCyc_GI71_20_MONOMER, UCYN_07010, MetaCyc_GI71_679_MONOMER, UCYN_09750, MetaCyc_GI71_945_MONOMER, UCYN_01930, MetaCyc_GI71_182_MONOMER, UCYN_01480, MetaCyc_GI71_139_MONOMER, UCYN_08500

Subsystem: Carbon fixation in photosynthetic organisms